MapMan bin: Nucleotide metabolism > purines > GMP biosynthesis > IMP dehydrogenase (IMPDH)
Species: Digitaria exilis
Database: MapMan bin assignment (PLAZA 5.0)
Identifier: 6.1.2.2
Parent bin: Nucleotide metabolism > purines > GMP biosynthesis

Genes assigned to this bin (6):
Dexi2A01G0002670, Dexi2B01G0002490, Dexi9B01G0006230, DexiUA01G0011260, Dexi9A01G0006540, DexiUA01G0026040
